N(7)-methylguanine-tRNA biosynthesis in Legionella parisiensis

Class: tRNA modification. Proteins placed by automatic annotation (unreviewed entries).

Member: tRNA (guanine(46)-N(7))-methyltransferase (EC 2.1.1.33). Genes: trmB (lpari_00234, A0A1E5JWD3)
  guanosine(46) in tRNA + S-adenosyl-L-methionine = N(7)-methylguanosine(46) in tRNA + S-adenosyl-L-homocysteine [RHEA:42708]
